Carbohydrate-active enzymes of one genome, by CAZy family (locus or protein name [GenBank protein]).
Glycoside Hydrolases (GH) in 45 proteins; GlycosylTransferases (GT) in 22 proteins; Polysaccharide Lyases (PL) in 2 proteins; Carbohydrate Esterases (CE) in 3 proteins; Carbohydrate-Binding Modules (CBM) in 18 proteins

GH1
  SPOH_1862 (Gmud_2) [BBG37854.1]
  SPOH_0935 (Lacg_2) (fragment) [BBG36962.1]
  SPOH_0407 (Lacg_1) [BBG36439.1]
  SPOH_0485 (BglH) [BBG36517.1]
  SPOH_0936 (Lacg_3) (fragment) [BBG36963.1]
  SPOH_0269 (Bgla_1) [BBG36301.1]
  SPOH_1097 (Lacg_4) [BBG37124.1]
  SPOH_0616 (Bgla_2) (fragment) [BBG36648.1]
  SPOH_0239 (Gmud_1) [BBG36271.1]
GH2+CBM71+CBM71
  SPOH_0545 [BBG36577.1]
GH13
  SPOH_1695 (TreA) [BBG37718.1]
  SPOH_1708 (Gtfa_2) (fragment) [BBG37731.1]
  SPOH_1256 (AmyS) [BBG37281.1]
  SPOH_1707 (Gtfa_1) (fragment) [BBG37730.1]
  SPOH_0307 (DexB) [BBG36339.1]
  SPOH_1058 (Bbma_2) (fragment) [BBG37085.1]
GH20
  SPOH_1988 [BBG37967.1]
GH20+GH20
  SPOH_0054 (Strh_1) [BBG36086.1]
GH23
  SPOH_0889 [BBG36916.1]
  SPOH_1033 (IaP) [BBG37060.1]
GH25
  SPOH_1434 [BBG37459.1]
  SPOH_0852 [BBG36880.1]
GH29
  SPOH_1993 [BBG37972.1]
GH31
  SPOH_0278 [BBG36310.1]
GH32
  SPOH_1618 (SacA) [BBG37641.1]
  SPOH_1571 (ScrB) [BBG37595.1]
GH35
  SPOH_0056 (BgA) [BBG36088.1]
GH36
  SPOH_1712 (AgasK) [BBG37735.1]
GH38
  SPOH_1990 (MngB) [BBG37969.1]
GH73
  SPOH_0831 (Lytb_4) [BBG36859.1]
GH77
  SPOH_1958 (MalQ) [BBG37937.1]
GH85+CBM32
  SPOH_0424 (Strh_2) [BBG36456.1]
GH88
  SPOH_0288 (UgL) [BBG36320.1]
GH92
  SPOH_1992 [BBG37971.1]
GH95
  SPOH_2005 [BBG37984.1]
  SPOH_1507 [BBG37531.1]
GH98+CBM47+CBM47+CBM47
  SPOH_2004 (EabC) [BBG37983.1]
GH101+CBM32
  SPOH_0321 [BBG36353.1]
GH185
  SPOH_0405 [BBG36437.1]
GT2
  SPOH_1462 (CsbB) [BBG37486.1]
  SPOH_1240 (EpsJ) [BBG37265.1]
  SPOH_0071 (EpsH) (fragment) [BBG36103.1]
  SPOH_0072 (fragment) [BBG36104.1]
  SPOH_0317 [BBG36349.1]
  SPOH_0126 (WfgD) [BBG36158.1]
  SPOH_0073 (fragment) [BBG36105.1]
  SPOH_0090 (PgaC) [BBG36122.1]
GT4
  SPOH_1241 (PglJ) [BBG37266.1]
  SPOH_0951 [BBG36978.1]
  SPOH_0125 (BshA) (fragment) [BBG36157.1]
  SPOH_0950 (CpoA) [BBG36977.1]
GT5
  SPOH_0994 (GlgA) [BBG37021.1]
GT8
  SPOH_0381 (GspA) (fragment) [BBG36413.1]
GT28
  SPOH_0584 (MurG) [BBG36616.1]
GT35
  SPOH_1957 (MalP) [BBG37936.1]
GT51
  SPOH_1852 (Pbpf_1) [BBG37844.1]
  SPOH_1950 (Pbpf_2) [BBG37929.1]
  SPOH_0322 (PonA) [BBG36354.1]
GT119
  SPOH_0942 (FtsW) [BBG36969.1]
  SPOH_0680 (RodA) [BBG36712.1]
GT121
  SPOH_1706 [BBG37729.1]
PL12
  SPOH_0293 [BBG36325.1]
CE4
  SPOH_1347 (PgdA) [BBG37372.1]
CE7
  SPOH_1545 (AxeA) [BBG37569.1]
CE9
  SPOH_1896 (NagA) [BBG37888.1]
CBM34+GH13
  SPOH_0907 (Bbma_1) [BBG36934.1]
CBM40+GH33
  SPOH_1543 (Nana_2) [BBG37567.1]
CBM40+GH33+GH33
  SPOH_1537 (NanB) [BBG37561.1]
CBM41+CBM41+CBM48+GH13
  SPOH_0242 (PulA) [BBG36274.1]
CBM41+CBM48+GH13
  SPOH_0989 (AmyX) [BBG37016.1]
CBM47
  SPOH_0700 (fragment) [BBG36732.1]
  SPOH_0701 (Ply_1) (fragment) [BBG36733.1]
CBM48+GH13
  SPOH_0991 (GlgB) [BBG37018.1]
CBM50
  SPOH_1904 [BBG37896.1]
  SPOH_0095 (LytN) [BBG36127.1]
CBM70
  SPOH_0280 (fragment) [BBG36312.1]
CBM70+PL8
  SPOH_0281 (fragment) [BBG36313.1]

The entry described above is Streptococcus pneumoniae HU-OH.